# Solute transport > carrier-mediated transport > CPA superfamily > CPA-2 family > proton:potassium cation antiporter (KEA)

Organism: Petunia axillaris
Source: MapMan bin assignment (PLAZA 5.0)

Genes assigned to this bin (5):
Peaxi162Scf00152g00736, Peaxi162Scf00136g00006, Peaxi162Scf00192g00922, Peaxi162Scf00522g00113, Peaxi162Scf00397g00111

Identifier: 24.2.8.2.2
Parent bin: Solute transport > carrier-mediated transport > CPA superfamily > CPA-2 family
